# Protein homeostasis > proteolysis > metallopeptidase activities > FtsH endopeptidase activities > FtsH mitochondrial protease complexes

Organism: Secale cereale
Source: MapMan bin assignment (PLAZA 5.0)

Protein homeostasis > proteolysis > metallopeptidase activities > FtsH endopeptidase activities > FtsH mitochondrial protease complexes > component FtsH4/11 (19):
GWHGASIY037097, GWHGASIY015210, GWHGASIY029012, GWHGASIY037107, GWHGASIY037103, GWHGASIY037106, GWHGASIY037501, GWHGASIY005641, GWHGASIY005652, GWHGASIY037101, GWHGASIY037098, GWHGASIY042716, GWHGASIY037104, GWHGASIY037502, GWHGASIY037087, GWHGASIY040386, GWHGASIY037086, GWHGASIY005655, GWHGASIY037102

Protein homeostasis > proteolysis > metallopeptidase activities > FtsH endopeptidase activities > FtsH mitochondrial protease complexes > FtsH3/10 matrix-AAA protease heterodimers (4):
GWHGASIY031991, GWHGASIY003721, GWHGASIY009192, GWHGASIY016619

Identifier: 19.4.5.8.1
Parent bin: Protein homeostasis > proteolysis > metallopeptidase activities > FtsH endopeptidase activities
Child terms with annotated genes: Protein homeostasis > proteolysis > metallopeptidase activities > FtsH endopeptidase activities > FtsH mitochondrial protease complexes > component FtsH4/11 (19); Protein homeostasis > proteolysis > metallopeptidase activities > FtsH endopeptidase activities > FtsH mitochondrial protease complexes > FtsH3/10 matrix-AAA protease heterodimers (4)
